Menaquinone biosynthesis in Georgenia ruanii

Class: Quinol/quinone metabolism. Proteins placed by automatic annotation (unreviewed entries).

Sub-pathway: menaquinol from 1,4-dihydroxy-2-naphthoate
Step 1 of 2: 1,4-dihydroxy-2-naphthoate polyprenyltransferase (EC 2.5.1.74). Genes: menA (GB882_17340, A0A7J9V170)
  an all-trans-polyprenyl diphosphate + 1,4-dihydroxy-2-naphthoate + H(+) = a 2-demethylmenaquinol + CO2 + diphosphate [RHEA:26478]
Step 2 of 2: demethylmenaquinone methyltransferase (EC 2.1.1.163). Genes: menG (GB882_02670, A0A7J9USH1)
  a 2-demethylmenaquinol + S-adenosyl-L-methionine = a menaquinol + S-adenosyl-L-homocysteine + H(+) [RHEA:42640]

Not placed at a step:
Member: o-succinylbenzoate synthase (EC 4.2.1.113). Genes: menC (GB882_02690, A0A7J9UTB0)
  (1R,6R)-6-hydroxy-2-succinyl-cyclohexa-2,4-diene-1-carboxylate = 2-succinylbenzoate + H2O [RHEA:10196]
Member: 2-succinyl-5-enolpyruvyl-6-hydroxy-3-cyclohexene-1-carboxylic-acid synthase (EC 2.2.1.9). Genes: menD (GB882_02685, A0A7J9USR1)
  isochorismate + 2-oxoglutarate + H(+) = 5-enolpyruvoyl-6-hydroxy-2-succinyl-cyclohex-3-ene-1-carboxylate + CO2 [RHEA:25593]
Member: 1,4-dihydroxy-2-naphthoyl-CoA synthase (EC 4.1.3.36). Genes: menB (GB882_17325, A0A7J9V0M8)
  2-succinylbenzoyl-CoA + H(+) = 1,4-dihydroxy-2-naphthoyl-CoA + H2O [RHEA:26562]
